AMP biosynthesis via salvage pathway in Ascochyta lentis

Class: Purine metabolism. Proteins placed by automatic annotation (unreviewed entries).

Sub-pathway: AMP from adenine
Step 1 of 1: adenine phosphoribosyltransferase (EC 2.4.2.7). Genes: EKO04_011317 (A0A8H7MDC6)
  AMP + diphosphate = 5-phospho-alpha-D-ribose 1-diphosphate + adenine [RHEA:16609]

Sub-pathway: AMP from adenosine
Step 1 of 1: adenosine kinase (EC 2.7.1.20). Genes: EKO04_006389 (A0A8H7IZJ6)
  adenosine + ATP = AMP + ADP + H(+) [RHEA:20824]
